# Manes.09G135700 targets

Organism: Manihot esculenta
Source: PlantRegMap
Method: promoter motif matches that lie in conserved elements or pass the FunTFBS conservation filter

Targets with a functional binding site (FunTFBS) (33):
Manes.01G030100, Manes.01G038600, Manes.01G142800, Manes.01G207200, Manes.01G216600, Manes.01G231800, Manes.01G231900, Manes.01G233200, Manes.01G256100, Manes.02G084100, Manes.03G106400, Manes.03G188100, Manes.03G198000, Manes.04G049900, Manes.05G142500, Manes.05G160000, Manes.05G164200, Manes.06G009900, Manes.06G029000, Manes.06G048900, Manes.06G051500, Manes.06G061600, Manes.09G089900, Manes.09G102600, Manes.10G050100,
Manes.10G052000, Manes.10G147400, Manes.12G045400, Manes.14G034400, Manes.15G126400, Manes.17G002900, Manes.17G067500, Manes.S022700

Targets with a motif in a conserved element (373):
Manes.07G137400, Manes.11G107300, Manes.13G097300, Manes.07G143700, Manes.05G048200, Manes.12G100600, Manes.08G148700, Manes.08G086100, Manes.13G042800, Manes.14G059700, Manes.06G063500, Manes.10G004000, Manes.09G160400, Manes.12G053600, Manes.01G217000, Manes.08G084900, Manes.11G090800, Manes.08G089800, Manes.04G083800, Manes.10G024900, Manes.14G143300, Manes.06G091800, Manes.01G008800, Manes.17G122200, Manes.01G096400,
Manes.10G110200, Manes.04G148700, Manes.12G044400, Manes.03G108000, Manes.03G004800, Manes.14G138900, Manes.06G136500, Manes.05G047000, Manes.12G094000, Manes.04G090400, Manes.S087200, Manes.08G004500, Manes.14G050100, Manes.18G099900, Manes.S015700, Manes.12G148400, Manes.18G095600, Manes.16G079700, Manes.06G110600, Manes.05G079400, Manes.07G013500, Manes.17G012300, Manes.18G103100, Manes.02G011900, Manes.01G236400,
Manes.07G055600, Manes.02G160400, Manes.14G096200, Manes.08G156700, Manes.11G023200, Manes.10G136100, Manes.14G078800, Manes.03G047300, Manes.15G014600, Manes.03G181100, Manes.01G080900, Manes.04G063500, Manes.09G188500, Manes.13G026900, Manes.01G227900, Manes.13G018000, Manes.11G034900, Manes.18G141400, Manes.13G038800, Manes.15G095300, Manes.01G096900, Manes.05G104700, Manes.02G190800, Manes.05G176400, Manes.16G034000,
Manes.12G018400, Manes.12G127500, Manes.07G130100, Manes.06G123700, Manes.01G262400, Manes.07G072500, Manes.17G112400, Manes.16G098200, Manes.14G141900, Manes.18G117000, Manes.02G187400, Manes.13G049500, Manes.06G077600, Manes.09G083000, Manes.09G126400, Manes.10G152500, Manes.08G116200, Manes.15G029100, Manes.08G012100, Manes.17G106600, Manes.04G073800, Manes.05G017600, Manes.11G139700, Manes.10G074200, Manes.02G099500,
Manes.13G113900, Manes.01G165100, Manes.05G030900, Manes.04G033700, Manes.11G019200, Manes.06G037200, Manes.02G046300, Manes.15G101200, Manes.11G073300, Manes.02G209400, Manes.06G071100, Manes.08G032800, Manes.07G097400, Manes.05G042300, Manes.12G155500, Manes.02G167200, Manes.06G147900, Manes.13G030000, Manes.05G170900, Manes.04G163600, Manes.08G031800, Manes.06G030900, Manes.16G134500, Manes.18G089500, Manes.13G040100,
Manes.08G149800, Manes.10G051300, Manes.04G008400, Manes.18G067300, Manes.11G031200, Manes.03G176300, Manes.08G150200, Manes.09G018900, Manes.15G028500, Manes.12G089700, Manes.01G045800, Manes.01G035100, Manes.01G028800, Manes.02G103200, Manes.12G110600, Manes.06G130500, Manes.06G028200, Manes.13G089200, Manes.07G077000, Manes.13G032500, Manes.08G008400, Manes.01G192500, Manes.10G000400, Manes.18G077000, Manes.08G137200,
Manes.01G274600, Manes.08G096200, Manes.17G010000, Manes.11G160700, Manes.04G101100, Manes.01G265400, Manes.10G100500, Manes.05G124400, Manes.09G090000, Manes.05G170100, Manes.03G149800, Manes.02G067200, Manes.03G123200, Manes.12G031000, Manes.18G024300, Manes.17G092400, Manes.17G081500, Manes.06G126300, Manes.09G133100, Manes.14G086600, Manes.01G028300, Manes.14G065600, Manes.07G075700, Manes.15G154600, Manes.17G013400,
Manes.S037500, Manes.02G121200, Manes.13G087000, Manes.03G169400, Manes.02G084400, Manes.09G075200, Manes.12G010900, Manes.11G128700, Manes.09G087200, Manes.01G148800, Manes.01G108700, Manes.11G056900, Manes.18G061900, Manes.11G083300, Manes.11G131100, Manes.09G031400, Manes.10G101800, Manes.02G045500, Manes.14G078700, Manes.11G002800, Manes.12G150700, Manes.11G142300, Manes.10G086600, Manes.02G085300, Manes.01G246500,
Manes.12G031100, Manes.12G047900, Manes.18G038200, Manes.02G153400, Manes.11G131700, Manes.09G166300, Manes.05G056400, Manes.07G025700, Manes.04G084400, Manes.12G155700, Manes.06G138000, Manes.11G071800, Manes.04G152800, Manes.S022900, Manes.16G027700, Manes.16G042100, Manes.06G031000, Manes.15G182000, Manes.01G100500, Manes.02G182800, Manes.08G153200, Manes.16G030200, Manes.09G054500, Manes.03G050200, Manes.15G027800,
Manes.13G031100, Manes.08G031700, Manes.11G114600, Manes.02G043500, Manes.02G175000, Manes.12G052800, Manes.14G002400, Manes.03G027000, Manes.06G162200, Manes.15G176000, Manes.14G166800, Manes.13G047200, Manes.13G072300, Manes.10G153700, Manes.01G241000, Manes.11G061500, Manes.18G100800, Manes.09G104700, Manes.03G177700, Manes.02G178100, Manes.01G179000, Manes.04G035000, Manes.18G029500, Manes.11G140300, Manes.13G032600,
Manes.13G039800, Manes.18G092800, Manes.17G091800, Manes.15G056600, Manes.01G163300, Manes.13G148300, Manes.01G031800, Manes.05G013500, Manes.01G242600, Manes.08G018900, Manes.10G084300, Manes.01G055400, Manes.02G104300, Manes.18G023400, Manes.15G046200, Manes.11G151500, Manes.12G047700, Manes.09G142800, Manes.16G045500, Manes.08G096900, Manes.09G146300, Manes.10G108200, Manes.11G103500, Manes.01G225600, Manes.04G015900,
Manes.05G188800, Manes.10G151700, Manes.12G026700, Manes.07G098700, Manes.10G100100, Manes.09G072700, Manes.01G211200, Manes.05G189100, Manes.05G089000, Manes.10G029100, Manes.06G031800, Manes.03G187700, Manes.03G092200, Manes.02G118500, Manes.01G228400, Manes.07G024700, Manes.05G084800, Manes.11G052700, Manes.06G126600, Manes.04G015600, Manes.04G107300, Manes.02G010700, Manes.09G176600, Manes.03G043500, Manes.05G082200,
Manes.12G114100, Manes.04G152700, Manes.02G031400, Manes.01G051900, Manes.03G013900, Manes.02G001600, Manes.07G115800, Manes.05G049800, Manes.18G011800, Manes.01G141500, Manes.01G251800, Manes.16G094800, Manes.03G195800, Manes.06G133400, Manes.13G107400, Manes.09G075900, Manes.02G012100, Manes.01G082600, Manes.12G013400, Manes.15G128600, Manes.12G057600, Manes.10G047500, Manes.12G013100, Manes.01G113400, Manes.14G035400,
Manes.05G161100, Manes.05G028500, Manes.03G137500, Manes.02G171200, Manes.13G084200, Manes.02G083400, Manes.17G009100, Manes.11G120300, Manes.10G100700, Manes.02G196100, Manes.10G076000, Manes.11G038600, Manes.18G124600, Manes.18G030000, Manes.01G029400, Manes.06G038600, Manes.09G054800, Manes.04G051100, Manes.03G050800, Manes.01G239800, Manes.11G120400, Manes.02G096700, Manes.02G145600, Manes.01G067700, Manes.15G185500,
Manes.07G085800, Manes.18G091300, Manes.08G023300, Manes.18G065500, Manes.03G144400, Manes.16G091700, Manes.11G018000, Manes.17G062400, Manes.11G034500, Manes.17G089400, Manes.05G176700, Manes.18G089200, Manes.11G075100, Manes.15G150400, Manes.04G159200, Manes.06G057700, Manes.16G061600, Manes.17G041900, Manes.17G010100, Manes.10G074000, Manes.12G026400, Manes.09G128900, Manes.06G151000
